Lipopolysaccharide Biosynthesis / Recycling in Chryseobacterium formosense LMG 24722
Subsystem of EMBL GEMs Chryseobacterium formosense LMG 24722, a genome-scale metabolic model of Chryseobacterium formosense LMG 24722. It holds 43 reactions and 18 genes.
The model file names no subsystems; reactions are grouped by the subsystem or pathway that their identifiers have in BiGG, VMH, KEGG or MetaCyc, so a group may be only a fragment of its pathway.

reaction | equation | compartment | EC | gene rule | PMID
3-deoxy -D-manno-octulosonic -acid 8-phosphate synthase | D-Arabinose 5-phosphate + H2O + Phosphoenolpyruvate => 3-Deoxy-D-manno-octulosonate 8-phosphate + Phosphate | cytosol | 2.5.1.55 | WP_034676000.1 | -
3-deoxy-manno-octulosonate-8-phosphatase | H2O + 3-Deoxy-D-manno-octulosonate 8-phosphate => 3-Deoxy-D-manno-2-octulosonate + Phosphate | cytosol | 3.1.3.45 | WP_034672912.1 | -
3-deoxy-manno-octulosonate cytidylyltransferase | CTP + 3-Deoxy-D-manno-2-octulosonate => CMP-3-deoxy-D-manno-octulosonate + Diphosphate | cytosol | 2.7.7.38 | WP_034676176.1 | -
3-deoxy-D-manno-octulosonic acid transferase | CMP-3-deoxy-D-manno-octulosonate + 2,3,2'3'-Tetrakis(beta-hydroxymyristoyl)-D-glucosaminyl-1,6-beta-D-glucosamine 1,4'-bisphosphate => CMP + H+ + KDO-lipid IV(A) | cytosol | 2.4.99.12 | WP_034679031.1 | -
3-deoxy-D-manno-octulosonic acid transferase | CMP-3-deoxy-D-manno-octulosonate + KDO-lipid IV(A) => CMP + H+ + KDO(2)-lipid IV(A) | cytosol | 2.4.99.13 | WP_034679031.1 | -
Endotoxin Synthesis (lauroyl transferase) | Dodecanoyl-ACP (n-C12:0ACP) + KDO(2)-lipid IV(A) => Acyl carrier protein + KDO(2)-lipid IV(A) with laurate | cytosol | 2.3.1.241 | - | -
UDP-N-acetylglucosamine acyltransferase | (R)-3-Hydroxytetradecanoyl-[acyl-carrier protein] + UDP-N-acetyl-D-glucosamine <=> Acyl carrier protein + UDP-3-O-(3-hydroxytetradecanoyl)-N-acetylglucosamine | cytosol | 2.3.1.129 | WP_034674559.1 or (WP_002976354.1 and WP_034674559.1) | -
UDP-3-O-acetylglucosamine deacetylase | H2O + UDP-3-O-(3-hydroxytetradecanoyl)-N-acetylglucosamine => Acetate + UDP-3-O-(3-hydroxytetradecanoyl)-D-glucosamine | cytosol | 3.5.1.108 | WP_034674557.1 | -
UDP-3-O-(3-hydroxymyristoyl)glucosamine acyltransferase | (R)-3-Hydroxytetradecanoyl-[acyl-carrier protein] + UDP-3-O-(3-hydroxytetradecanoyl)-D-glucosamine => Acyl carrier protein + H+ + UDP-2,3-bis(3-hydroxytetradecanoyl)glucosamine | cytosol | 2.3.1.191 | WP_034674555.1 | -
Lipid A disaccaride synthase | 2,3-Bis(3-hydroxytetradecanoyl)-beta-D-glucosaminyl 1-phosphate + UDP-2,3-bis(3-hydroxytetradecanoyl)glucosamine => H+ + Lipid A Disaccharide + UDP | cytosol | 2.4.1.182 | WP_034679087.1 | -
Tetraacyldisaccharide 4'kinase | ATP + Lipid A Disaccharide => ADP + H+ + 2,3,2'3'-Tetrakis(beta-hydroxymyristoyl)-D-glucosaminyl-1,6-beta-D-glucosamine 1,4'-bisphosphate | cytosol | 2.7.1.130 | WP_034672497.1 | -
UDP-sugar hydrolase | H2O + UDP-2,3-bis(3-hydroxytetradecanoyl)glucosamine => 2 H+ + 2,3-Bis(3-hydroxytetradecanoyl)-beta-D-glucosaminyl 1-phosphate + UMP | cytosol | 3.6.1.54 | WP_034673167.1 | -
Endotoxin Synthesis (myristoyl transferase) | KDO(2)-lipid IV(A) with laurate + Myristoyl-ACP (n-C14:0ACP) => Acyl carrier protein + KDO(2)-lipid (A) | cytosol | 2.3.1.243 | - | -
Heptosyltransferase I (LPS core synthesis) | ADP-L-glycero-D-manno-heptose + KDO(2)-lipid (A) => ADP + H+ + Heptosyl-kdo2-lipidA | cytosol | 2.4 | - | -
Heptosyltransferase II (LPS core synthesis) | ADP-L-glycero-D-manno-heptose + Heptosyl-kdo2-lipidA => ADP + H+ + Heptosyl-heptosyl-kdo2-lipidA | cytosol | 2 | - | -
LPS heptose kinase I (LPS core synthesis) | ATP + Heptosyl-heptosyl-kdo2-lipidA => ADP + H+ + Phospho-heptosyl-heptosyl-kdo2-lipidA | cytosol | - | - | -
Heptosyltransferase III (LPS core synthesis) | ADP-L-glycero-D-manno-heptose + Phospho-heptosyl-heptosyl-kdo2-lipidA => ADP + H+ + Heptosyl-phospho-heptosyl-heptosyl-kdo2-lipidA | cytosol | - | - | -
LPS heptose kinase II (LPS core synthesis) | ATP + Heptosyl-phospho-heptosyl-heptosyl-kdo2-lipidA => ADP + H+ + Phospho-heptosyl-phospho-heptosyl-heptosyl-kdo2-lipidA | cytosol | - | - | -
3-deoxy-D-manno-octulosonic acid transferase III (LPS core biosynthesis) | CMP-3-deoxy-D-manno-octulosonate + Phospho-heptosyl-phospho-heptosyl-heptosyl-kdo2-lipidA => CMP + H+ + Kdo-phospho-heptosyl-phospho-heptosyl-heptosyl-kdo2-lipidA | cytosol | - | - | -
Rhamnosyltransferase I (LPS core biosynthesis) | DTDP-L-rhamnose + Kdo-phospho-heptosyl-phospho-heptosyl-heptosyl-kdo2-lipidA => DTDP + H+ + Inner core oligosaccharide lipid A (E coli) | cytosol | - | WP_034677930.1 | -
Glucosyltransferase I (LPS core synthesis) | Inner core oligosaccharide lipid A (E coli) + UDPglucose => Glucosyl-inner core oligosaccharide lipid A + H+ + UDP | cytosol | - | - | -
Galactosyltransferase I (LPS core synthesis) | Glucosyl-inner core oligosaccharide lipid A + UDPglucose => Galactosyl-glucosyl-inner core oligosaccharide lipid A + H+ + UDP | cytosol | - | - | -
Glucosyltransferase II (LPS core synthesis) | Galactosyl-glucosyl-inner core oligosaccharide lipid A + UDPglucose => Glucosyl-galactosyl-glucosyl-inner core oligosaccharide lipid A + H+ + UDP | cytosol | - | - | -
Glucosyltransferase III (LPS core synthesis) | Glucosyl-galactosyl-glucosyl-inner core oligosaccharide lipid A + UDPglucose => Glucosyl-glucosyl-galactosyl-glucosyl-inner core oligosaccharide lipid A + H+ + UDP | cytosol | - | WP_034677929.1 | -
Heptosyltransferase IV (LPS core synthesis) | ADP-L-glycero-D-manno-heptose + Glucosyl-glucosyl-galactosyl-glucosyl-inner core oligosaccharide lipid A => ADP + Core oligosaccharide lipid A + H+ | cytosol | 2.4.1.56 | - | -
Core oligosaccharide lipid A transport via ABC system (periplasm) | ATP [cytosol] + Core oligosaccharide lipid A [cytosol] + H2O [cytosol] => ADP [cytosol] + H+ [cytosol] + Phosphate [cytosol] + Core oligosaccharide lipid A [periplasm] | several | - | WP_034672486.1 or WP_034677867.1 | -
Core oligosaccharide lipid A transport via vector (periplasm to extracellular) | Core oligosaccharide lipid A [periplasm] => Core oligosaccharide lipid A [extracellular space] | several | - | - | -
O16 anitgen (x4) ligase (periplasm) | Core oligosaccharide lipid A + (O16 antigen)x4 undecaprenyl diphosphate => H+ + (O16 antigen)x4 core oligosaccharide lipid A + Undecaprenyl diphosphate | periplasm | - | - | -
O16 antigen (x4) core oligosaccharide lipid A transport (periplasm to extracellular) | (O16 antigen)x4 core oligosaccharide lipid A [periplasm] => (O16 antigen)x4 core oligosaccharide lipid A [extracellular space] | several | - | - | -
Rhamanosyl-N-acetylglucosamyl-undecaprenyl diphosphate O-acetyltransferase (LPS O16 antigen biosynthesis) | Acetyl-CoA + Rhamanosyl-N-acetylglucosamyl-undecaprenyl diphosphate => O-acetyl-rhamanosyl-N-acetylglucosamyl-undecaprenyl diphosphate + Coenzyme A | cytosol | - | - | -
Glucosyltransferase I (LPS O16 antigen biosynthesis) | O-acetyl-rhamanosyl-N-acetylglucosamyl-undecaprenyl diphosphate + UDPglucose => Glucosyl-O-acetyl-rhamanosyl-N-acetylglucosamyl-undecaprenyl diphosphate + H+ + UDP | cytosol | - | - | -
Galactofuranosyltransferase (LPS O16 antigen biosynthesis) | Glucosyl-O-acetyl-rhamanosyl-N-acetylglucosamyl-undecaprenyl diphosphate + UDP-D-galacto-1,4-furanose => Galactofuranosyl-glucosyl-O-acetyl-rhamanosyl-N-acetylglucosamyl-undecaprenyl diphosphate + H+ + UDP | cytosol | - | - | -
Glucosyltransferase II (LPS O16 antigen biosynthesis) | Galactofuranosyl-glucosyl-O-acetyl-rhamanosyl-N-acetylglucosamyl-undecaprenyl diphosphate + UDPglucose => H+ + O16 antigen undecaprenyl diphosphate + UDP | cytosol | - | - | -
O16 antigen (flippase, cytoplasm to periplasm) | O16 antigen undecaprenyl diphosphate [cytosol] => O16 antigen undecaprenyl diphosphate [periplasm] | several | - | WP_034674531.1 | -
O16 antigen polymerase (periplasm) | 2 O16 antigen undecaprenyl diphosphate => H+ + (O16 antigen)x2 undecaprenyl diphosphate + Undecaprenyl diphosphate | periplasm | - | - | -
O16 antigen polymerase (periplasm) | (O16 antigen)x2 undecaprenyl diphosphate + O16 antigen undecaprenyl diphosphate => H+ + (O16 antigen)x3 undecaprenyl diphosphate + Undecaprenyl diphosphate | periplasm | - | - | -
O16 antigen polymerase (periplasm) | (O16 antigen)x3 undecaprenyl diphosphate + O16 antigen undecaprenyl diphosphate => H+ + (O16 antigen)x4 undecaprenyl diphosphate + Undecaprenyl diphosphate | periplasm | - | - | -
Sedoheptulose 7-phosphate isomerase | Sedoheptulose 7-phosphate => D-Glycero-D-manno-heptose 7-phosphate | cytosol | 5.3.1.28 | - | -
D-glycero-D-manno-heptose 7-phosphate kinase | ATP + D-Glycero-D-manno-heptose 7-phosphate => ADP + D-Glycero-D-manno-heptose 1,7-bisphosphate + H+ | cytosol | - | WP_034673473.1 | -
D-glycero-D-manno-heptose 1,7-bisphosphate phosphatase | D-Glycero-D-manno-heptose 1,7-bisphosphate + H2O => D-Glycero-D-manno-heptose 1-phosphate + Phosphate | cytosol | - | - | -
D-glycero-D-manno-hepose 1-phosphate adenyltransferase | ATP + D-Glycero-D-manno-heptose 1-phosphate + H+ => ADP-D-glycero-D-manno-heptose + Diphosphate | cytosol | 2.7.7.70 | WP_034673473.1 | -
ADP-D-glycero-D-manno-heptose epimerase | ADP-D-glycero-D-manno-heptose => ADP-L-glycero-D-manno-heptose | cytosol | 5.1.3.20 | WP_034675513.1 | -
Undecaprenyl phosphate transport (cytoplasm to periplasm) | Undecaprenyl phosphate [periplasm] => Undecaprenyl phosphate [cytosol] | several | - | - | -

Genes: WP_034675513.1, WP_034672486.1, WP_034677867.1, WP_034677929.1, WP_034673473.1, WP_034676176.1, WP_034672912.1, WP_034676000.1, WP_034679087.1, WP_034679031.1, WP_034674531.1, WP_034677930.1, WP_034672497.1, WP_034674555.1, WP_034674559.1, WP_002976354.1, WP_034674557.1, WP_034673167.1